EMBL GEMs Lactobacillus kullabergensis Biut2: Citric Acid Cycle
Organism: Lactobacillus kullabergensis Biut2
4 reactions and 5 genes.
The model file names no subsystems; reactions are grouped by the subsystem or pathway that their identifiers have in BiGG, VMH, KEGG or MetaCyc, so a group may be only a fragment of its pathway.

reaction | equation | compartment | EC | gene rule | PMID
CITL: Citrate lyase | Citrate → Acetate + Oxaloacetate | cytosol | 4.1.3.6 | WP_045928146.1 and WP_045928147.1 and WP_045928148.1 | -
MDH: Malate dehydrogenase | L-Malate + NAD+ ⇌ H+ + NADH + Oxaloacetate | cytosol | 1.1.1.37 | WP_045927542.1 | -
FUM: Fumarase | Fumarate + H2O ⇌ L-Malate | cytosol | 4.2.1.2 | WP_045928155.1 | -
SUCOAS: Succinyl-CoA synthetase (ADP-forming) | ATP + CoA + Succinate ⇌ ADP + Phosphate + Succinyl-CoA | cytosol | 6.2.1.5 | - | -